Organism: Actinokineospora iranica. Proteins placed by automatic annotation (unreviewed entries).

Sub-pathway: 1-deoxy-D-xylulose 5-phosphate from D-glyceraldehyde 3-phosphate and pyruvate
Step 1 of 1: 1-deoxy-D-xylulose-5-phosphate synthase (EC 2.2.1.7). Genes: dxs (SAMN05216174_102159, A0A1G6LPN4), dxs (SAMN05216174_11396, A0A1G6VW85)
  D-glyceraldehyde 3-phosphate + pyruvate + H(+) = 1-deoxy-D-xylulose 5-phosphate + CO2 [RHEA:12605]

Pathway: 1-deoxy-D-xylulose 5-phosphate biosynthesis (metabolic intermediate biosynthesis) in Actinokineospora iranica.
